Cyanoamino acid metabolism - Alteromonas mediterranea U8
KEGG pathway amao00460
Organism: Alteromonas mediterranea U8 (Prokaryotes > Bacteria > other Gammaproteobacteria > Alteromonas)
The steps and any description are KEGG's general ones. This genome's genes are matched to them by orthology.
Class: Metabolism > Metabolism of other amino acids

[Reactions]
L-Asparagine => L-Aspartate. L-Asparagine + H2O <=> L-Aspartate + Ammonia (R00485, EC 3.5.1.1). Catalysed by L-asparaginase: ansA (I634_08975); L-asparaginase / beta-aspartyl-peptidase: I634_08165.
3-Cyano-L-alanine => gamma-Glutamyl-beta-cyanoalanine. 3-Cyano-L-alanine + L-Glutamate <=> gamma-Glutamyl-beta-cyanoalanine + H2O (R03970, EC 2.3.2.2). Catalysed by gamma-glutamyltranspeptidase / glutathione hydrolase: I634_02380, I634_02920, I634_10970.
3-Aminopropiononitrile => gamma-Glutamyl-beta-aminopropiononitrile. 3-Aminopropiononitrile + L-Glutamate <=> gamma-Glutamyl-beta-aminopropiononitrile + H2O (R03971, EC 2.3.2.2). Catalysed by gamma-glutamyltranspeptidase / glutathione hydrolase: I634_02380, I634_02920, I634_10970.
Dhurrin => (S)-4-Hydroxymandelonitrile. Dhurrin + H2O <=> (S)-4-Hydroxymandelonitrile + beta-D-Glucose (R10035, EC 3.2.1.21). Catalysed by beta-glucosidase: I634_18055; beta-glucosidase: I634_18065.
Glycine <=> L-Serine. 5,10-Methylenetetrahydrofolate + Glycine + H2O <=> Tetrahydrofolate + L-Serine (R00945, EC 2.1.2.1). Catalysed by glycine hydroxymethyltransferase: glyA (I634_12830).
Prunasin => Mandelonitrile. Prunasin + H2O <=> Mandelonitrile + D-Glucose (R02558, EC 3.2.1.21). Catalysed by beta-glucosidase: I634_18055; beta-glucosidase: I634_18065.
Amygdalin => Prunasin. Prunasin + D-Glucose <=> Amygdalin + H2O (R02985, EC 3.2.1.21). Catalysed by beta-glucosidase: I634_18055; beta-glucosidase: I634_18065.
Lotaustralin => (2R)-2-Hydroxy-2-methylbutanenitrile. Lotaustralin + H2O <=> (2R)-2-Hydroxy-2-methylbutanenitrile + beta-D-Glucose (R10039, EC 3.2.1.21). Catalysed by beta-glucosidase: I634_18055; beta-glucosidase: I634_18065.
Linamarin => Acetone cyanohydrin. Linamarin + H2O <=> Acetone cyanohydrin + beta-D-Glucose (R10040, EC 3.2.1.21). Catalysed by beta-glucosidase: I634_18055; beta-glucosidase: I634_18065.
